Organism: Zea mays HP301
Source: MaizeGDB_E2P2_HP301 E2P2 pathway table (computationally predicted pathway/genome database)

Steps:
1. a 1-phosphatidyl-1D-myo-inositol 4,5-bisphosphate + H2O => a 1,2-diacyl-sn-glycerol + D-myo-inositol (1,4,5)-trisphosphate + H+ (EC 3.1.4.11)
   enzyme: phosphoinositide phospholipase C, encoded by Zm00027ab013810, Zm00027ab112560, Zm00027ab233220, Zm00027ab233230, Zm00027ab399420
2. a phosphatidylcholine + H2O => phosphocholine + a 1,2-diacyl-sn-glycerol + H+ (EC 3.1.4.3)
   enzyme: phospholipase C, encoded by Zm00027ab063780, Zm00027ab065360, Zm00027ab105600, Zm00027ab128240, Zm00027ab142370, Zm00027ab169670, Zm00027ab215220, Zm00027ab271850, Zm00027ab271860, Zm00027ab354940
3. a phosphatidylcholine + H2O => a 1-lysophosphatidylcholine + a fatty acid + H+ (EC 3.1.1.32)
   enzyme: phospholipase A1, encoded by Zm00027ab016970, Zm00027ab017700, Zm00027ab023610, Zm00027ab032240, Zm00027ab038010, Zm00027ab070980, Zm00027ab091850, Zm00027ab106770, Zm00027ab122380, Zm00027ab143550, Zm00027ab146140, Zm00027ab148180, Zm00027ab157150, Zm00027ab160530, Zm00027ab160550, Zm00027ab167570, Zm00027ab167760, Zm00027ab171460, Zm00027ab175260, Zm00027ab176470, Zm00027ab188850, Zm00027ab199910, Zm00027ab254030, Zm00027ab265020, Zm00027ab265270, Zm00027ab271830, Zm00027ab276410, Zm00027ab276440, Zm00027ab290530, Zm00027ab293060, Zm00027ab294420, Zm00027ab301720, Zm00027ab301730, Zm00027ab310370, Zm00027ab312540, Zm00027ab318570, Zm00027ab322930, Zm00027ab327750, Zm00027ab334970, Zm00027ab345990, Zm00027ab348830, Zm00027ab355780, Zm00027ab360750, Zm00027ab364430, Zm00027ab370560, Zm00027ab396220, Zm00027ab430030
4. a phosphatidylcholine + H2O => a 2-lysophosphatidylcholine + a fatty acid + H+ (EC 3.1.1.4)
   enzyme: phospholipase A2, encoded by Zm00027ab011270, Zm00027ab011720, Zm00027ab019040, Zm00027ab025270, Zm00027ab032060, Zm00027ab038010, Zm00027ab038660, Zm00027ab038670, Zm00027ab038680, Zm00027ab051050, Zm00027ab051060, Zm00027ab054990, Zm00027ab060360, Zm00027ab097050, Zm00027ab111220, Zm00027ab115770, Zm00027ab115790, Zm00027ab115800, Zm00027ab115810, Zm00027ab115820, Zm00027ab120940, Zm00027ab137460, Zm00027ab148180, Zm00027ab168710, Zm00027ab188850, Zm00027ab193640, Zm00027ab200790, Zm00027ab203590, Zm00027ab220430, Zm00027ab222830, Zm00027ab228800, Zm00027ab294420, Zm00027ab318570
5. a phosphatidylcholine + H2O => a phosphatidate + choline + H+ (EC 3.1.4.4)
   enzyme: phospholipase D, encoded by Zm00027ab001480, Zm00027ab018940, Zm00027ab021480, Zm00027ab097690, Zm00027ab100390, Zm00027ab104620, Zm00027ab123540, Zm00027ab182510, Zm00027ab234340, Zm00027ab234350, Zm00027ab240710, Zm00027ab280260, Zm00027ab288330, Zm00027ab291000, Zm00027ab336540, Zm00027ab339400, Zm00027ab341650, Zm00027ab343960, Zm00027ab344600, Zm00027ab365510, Zm00027ab391450, Zm00027ab397690

Genes (112): Zm00027ab013810, Zm00027ab112560, Zm00027ab233220, Zm00027ab233230, Zm00027ab399420, Zm00027ab063780, Zm00027ab065360, Zm00027ab105600, Zm00027ab128240, Zm00027ab142370, Zm00027ab169670, Zm00027ab215220, Zm00027ab271850, Zm00027ab271860, Zm00027ab354940, Zm00027ab016970, Zm00027ab017700, Zm00027ab023610, Zm00027ab032240, Zm00027ab038010, Zm00027ab070980, Zm00027ab091850, Zm00027ab106770, Zm00027ab122380, Zm00027ab143550, Zm00027ab146140, Zm00027ab148180, Zm00027ab157150, Zm00027ab160530, Zm00027ab160550, Zm00027ab167570, Zm00027ab167760, Zm00027ab171460, Zm00027ab175260, Zm00027ab176470, Zm00027ab188850, Zm00027ab199910, Zm00027ab254030, Zm00027ab265020, Zm00027ab265270, Zm00027ab271830, Zm00027ab276410, Zm00027ab276440, Zm00027ab290530, Zm00027ab293060, Zm00027ab294420, Zm00027ab301720, Zm00027ab301730, Zm00027ab310370, Zm00027ab312540, Zm00027ab318570, Zm00027ab322930, Zm00027ab327750, Zm00027ab334970, Zm00027ab345990, Zm00027ab348830, Zm00027ab355780, Zm00027ab360750, Zm00027ab364430, Zm00027ab370560, Zm00027ab396220, Zm00027ab430030, Zm00027ab011270, Zm00027ab011720, Zm00027ab019040, Zm00027ab025270, Zm00027ab032060, Zm00027ab038660, Zm00027ab038670, Zm00027ab038680, Zm00027ab051050, Zm00027ab051060, Zm00027ab054990, Zm00027ab060360, Zm00027ab097050, Zm00027ab111220, Zm00027ab115770, Zm00027ab115790, Zm00027ab115800, Zm00027ab115810, Zm00027ab115820, Zm00027ab120940, Zm00027ab137460, Zm00027ab168710, Zm00027ab193640, Zm00027ab200790, Zm00027ab203590, Zm00027ab220430, Zm00027ab222830, Zm00027ab228800, Zm00027ab001480, Zm00027ab018940, Zm00027ab021480, Zm00027ab097690, Zm00027ab100390, Zm00027ab104620, Zm00027ab123540, Zm00027ab182510, Zm00027ab234340, Zm00027ab234350, Zm00027ab240710, Zm00027ab280260, Zm00027ab288330, Zm00027ab291000, Zm00027ab336540, Zm00027ab339400, Zm00027ab341650, Zm00027ab343960, Zm00027ab344600, Zm00027ab365510, Zm00027ab391450, Zm00027ab397690

Pathway name: phospholipases

Identifier: LIPASYN-PWY
Synonyms: phospholipase pathway
Pathway class: Fatty Acid and Lipid Degradation; Metabolic Clusters
Evidence in the reference record: computational

Summary (from the reference record of this pathway):
Phospholipases hydrolyze phospholipids, and are ubiquitous in all organisms. In plants, at least four types of phospholipases have been reported including phospholipase A1 (PLA1), phospholipase A2 (PLA2), phospholipase C (PLC), and phospholipase D (PLD). PLAs are directly implicated in the removal of unusual fatty acids from phospholipids for their integration into triacylglycerol. PLAs are also involved in plant signal transduction, such as responding to auxin stimulation of growth, pathogen and elicitor (reviewed in[PMID 15130548]). PLCs hydrolyze phosphotidylinositol 4,5-bisphosphate (PIP2) to inositol 1,4,5-triphosphate and diacylglycerol, and are thus important in secondary messenger pathways[PMID 11377433]. Broad physiological activities have been postulated for PLDs, including plant responses to abscisic acid, ethylene, wounding, pathogen elicitation, seed germination, water loss, and nodulation[PMID 11706190]. PLA1 and PLA2 specifically hydrolyze the sn-1 and sn-2 acyl ester bond of phospholipids, respectively. In addition to PLA, phospholipase B (PLB) sequentially removes both sn-1 and sn-2 acyl groups of phospholipids.
